Lipoprotein biosynthesis (signal peptide cleavage) in Faecalicatena orotica

Class: Protein modification. Proteins placed by automatic annotation (unreviewed entries).

Other members. Genes: lspA (A8806_103141, A0A2Y9C9S6)
